Squalene and cholesterol synthesis in Streptococcus vestibularis ATCC 49124
Subsystem of AGORA2 Streptococcus vestibularis ATCC 49124, a genome-scale metabolic model of Streptococcus vestibularis ATCC 49124, version 2.01. It holds 7 reactions and 14 genes.

reaction | equation | compartment | EC | gene rule | PMID
FDPDPL: (2E,6E)-farnesyl-diphosphate diphosphate-lyase(alpha-farnesene-forming) | Farnesyl diphosphate ⇌ alpha-Farnesene + Diphosphate | cytosol | - | WP_003097545.1 or HMPREF9425_RS06140 | -
HMGCOARxi: Hydroxymethylglutaryl CoA reductase (ir) | 2 H+ + Hydroxymethylglutaryl-CoA + 2 NADH → CoA + (R)-mevalonate + 2 NAD+ | cytosol | 1.1.1.88 | HMPREF9425_RS06460 | -
MEVK1c: Mevalonate Kinase (ATP) Cytosol | ATP + (R)-mevalonate → (R)-5-phosphonatomevalonate(3-) + ADP + H+ | cytosol | - | (mvk [WP_003093452.1] or HMPREF9425_RS06550) or (HMPREF9425_RS01295 or WP_003096052.1) | -
PMEVKc: Phosphomevalonate Kinase, Cytosol | (R)-5-phosphonatomevalonate(3-) + ATP → (R)-5-Diphosphomevalonate + ADP | cytosol | - | WP_003094239.1 or HMPREF9425_RS06540 | -
DPMVDc: Diphosphomevalonate Decarboxylase, Cytosol | (R)-5-Diphosphomevalonate + ATP → ADP + CO2 + Isopentenyl diphosphate + phosphate | cytosol | - | HMPREF9425_RS06545 or WP_003094632.1 | -
IPDDI: Isopentenyl-Diphosphate D-Isomerase | Isopentenyl diphosphate ⇌ Dimethylallyl diphosphate | cytosol | 5.3.3.2 | HMPREF9425_RS06535 | -
HMGCOAS: Hydroxymethylglutaryl CoA synthase | CoA + H+ + Hydroxymethylglutaryl-CoA ⇌ Acetoacetyl-CoA + Acetyl-CoA + H2O | cytosol | 2.3.3.10 | WP_037621539.1 or HMPREF9425_RS06455 | -